Organism: Shewanella canadensis. Proteins placed by automatic annotation (unreviewed entries).

Sub-pathway: phosphatidylethanolamine from CDP-diacylglycerol
Step 2 of 2: phosphatidylserine decarboxylase (EC 4.1.1.65). Genes: psd (EKG38_01860, A0A3S0KZ11)
  a 1,2-diacyl-sn-glycero-3-phospho-L-serine + H(+) = a 1,2-diacyl-sn-glycero-3-phosphoethanolamine + CO2 [RHEA:20828]

Pathway: phosphatidylethanolamine biosynthesis (phospholipid metabolism) in Shewanella canadensis.
